# Styrene degradation - Corynebacterium suranareeae
KEGG pathway csur00643
Organism: Corynebacterium suranareeae (Prokaryotes > Bacteria > Actinomycetota > Corynebacterium)
Derived from the reference map by orthology, which does not show that the pathway is active here.
Class: Metabolism > Xenobiotics biodegradation and metabolism

Reactions
* Homogentisate => 4-Maleylacetoacetate. Homogentisate + Oxygen <=> 4-Maleylacetoacetate (R02519, EC 1.13.11.5). Catalysed by homogentisate 1,2-dioxygenase: hmgA (N24_0107).
* 4-Fumarylacetoacetate => Fumarate + Acetoacetate. Acetoacetate + Fumarate <=> 4-Fumarylacetoacetate + H2O (R01364, EC 3.7.1.2). Catalysed by fumarylacetoacetase: fahA (N24_0109).
* 3-Vinylcatechol => 2-Hydroxy-6-oxoocta-2,4,7-trienoate. 3-Vinylcatechol + Oxygen <=> 2-Hydroxy-6-oxoocta-2,4,7-trienoate (R05404, EC 1.13.11.2). Catalysed by catechol 2,3-dioxygenase: N24_2161.
